A KEGG organism pathway
Organism: Corynebacterium jeikeium (Prokaryotes > Bacteria > Actinomycetota > Corynebacterium)
Derived from the reference map by orthology, which does not show that the pathway is active here.

## Reactions
- UDP-N-acetyl-alpha-D-glucosamine => UDP-N-acetyl-3-(1-carboxyvinyl)-D-glucosamine. Phosphoenolpyruvate + UDP-N-acetyl-alpha-D-glucosamine <=> UDP-N-acetyl-3-(1-carboxyvinyl)-D-glucosamine + Orthophosphate (R00660, EC 2.5.1.7). Catalysed by UDP-N-acetylglucosamine 1-carboxyvinyltransferase: murA (jk0398).
- UDP-N-acetyl-3-(1-carboxyvinyl)-D-glucosamine => UDP-N-acetylmuramate. UDP-N-acetylmuramate + NAD+ <=> UDP-N-acetyl-3-(1-carboxyvinyl)-D-glucosamine + NADH + H+ (R03191, EC 1.3.1.98). Catalysed by UDP-N-acetylmuramate dehydrogenase: murB (jk1919).
- UDP-N-acetylmuramate => UDP-N-acetylmuramoyl-L-alanine. ATP + UDP-N-acetylmuramate + L-Alanine <=> ADP + Orthophosphate + UDP-N-acetylmuramoyl-L-alanine (R03193, EC 6.3.2.8). Catalysed by UDP-N-acetylmuramate--alanine ligase: murC (jk0751).
- UDP-N-acetylmuramoyl-L-alanine => UDP-N-acetylmuramoyl-L-alanyl-D-glutamate. ATP + UDP-N-acetylmuramoyl-L-alanine + D-Glutamate <=> ADP + Orthophosphate + UDP-N-acetylmuramoyl-L-alanyl-D-glutamate (R02783, EC 6.3.2.9). Catalysed by UDP-N-acetylmuramoylalanine--D-glutamate ligase: murD (jk0748).
- UDP-N-acetylmuramoyl-L-alanyl-gamma-D-glutamyl-L-lysine + D-Alanyl-D-alanine => UDPMurNAc(oyl-L-Ala-D-gamma-Glu-L-Lys-D-Ala-D-Ala). ATP + UDP-N-acetylmuramoyl-L-alanyl-gamma-D-glutamyl-L-lysine + D-Alanyl-D-alanine <=> ADP + Orthophosphate + UDPMurNAc(oyl-L-Ala-D-gamma-Glu-L-Lys-D-Ala-D-Ala) (R04573, EC 6.3.2.10). Catalysed by UDP-N-acetylmuramoyl-tripeptide--D-alanyl-D-alanine ligase: murF (jk0746).
- UDPMurNAc(oyl-L-Ala-D-gamma-Glu-L-Lys-D-Ala-D-Ala) + di-trans,poly-cis-Undecaprenyl phosphate => MurAc(oyl-L-Ala-D-gamma-Glu-L-Lys-D-Ala-D-Ala)-diphospho-undecaprenol. UDPMurNAc(oyl-L-Ala-D-gamma-Glu-L-Lys-D-Ala-D-Ala) + di-trans,poly-cis-Undecaprenyl phosphate <=> UMP + MurAc(oyl-L-Ala-D-gamma-Glu-L-Lys-D-Ala-D-Ala)-diphospho-undecaprenol (R05629, EC 2.7.8.13). Catalysed by phospho-N-acetylmuramoyl-pentapeptide-transferase: murX (jk0747).
- MurAc(oyl-L-Ala-D-gamma-Glu-L-Lys-D-Ala-D-Ala)-diphospho-undecaprenol => Undecaprenyl-diphospho-N-acetylmuramoyl-(N-acetylglucosamine)-L-alanyl-gamma-D-glutamyl-L-lysyl-D-alanyl-D-alanine. MurAc(oyl-L-Ala-D-gamma-Glu-L-Lys-D-Ala-D-Ala)-diphospho-undecaprenol + UDP-N-acetyl-alpha-D-glucosamine <=> Undecaprenyl-diphospho-N-acetylmuramoyl-(N-acetylglucosamine)-L-alanyl-gamma-D-glutamyl-L-lysyl-D-alanyl-D-alanine + UDP (R05662, EC 2.4.1.227). Catalysed by UDP-N-acetylglucosamine--N-acetylmuramyl-(pentapeptide) pyrophosphoryl-undecaprenol N-acetylglucosamine transferase: murG (jk0750).
- Undecaprenyl-diphospho-N-acetylmuramoyl-(N-acetylglucosamine)-L-alanyl-gamma-D-glutamyl-L-lysyl-D-alanyl-D-alanine => Undecaprenyl-diphospho-N-acetylmuramoyl-(N-acetylglucosamine)-L-alanyl-D-isoglutaminyl-L-lysyl-D-alanyl-D-alanine. ATP + Undecaprenyl-diphospho-N-acetylmuramoyl-(N-acetylglucosamine)-L-alanyl-gamma-D-glutamyl-L-lysyl-D-alanyl-D-alanine + Ammonia <=> ADP + Orthophosphate + Undecaprenyl-diphospho-N-acetylmuramoyl-(N-acetylglucosamine)-L-alanyl-D-isoglutaminyl-L-lysyl-D-alanyl-D-alanine (R05030, EC 6.3.5.13). Catalysed by lipid II isoglutaminyl synthase (glutamine-hydrolysing): jk2008; lipid II isoglutaminyl synthase (glutamine-hydrolysing): jk2007.
- UDP-N-acetylmuramoyl-L-alanyl-D-glutamate => UDP-N-acetylmuramoyl-L-alanyl-gamma-D-glutamyl-meso-2,6-diaminopimelate. ATP + UDP-N-acetylmuramoyl-L-alanyl-D-glutamate + meso-2,6-Diaminoheptanedioate <=> ADP + Orthophosphate + UDP-N-acetylmuramoyl-L-alanyl-gamma-D-glutamyl-meso-2,6-diaminopimelate (R02788, EC 6.3.2.13). Catalysed by UDP-N-acetylmuramoyl-L-alanyl-D-glutamate--2,6-diaminopimelate ligase: murE (jk0745).
- UDP-N-acetylmuramoyl-L-alanyl-gamma-D-glutamyl-meso-2,6-diaminopimelate + D-Alanyl-D-alanine => UDP-N-acetylmuramoyl-L-alanyl-D-glutamyl-6-carboxy-L-lysyl-D-alanyl-D-alanine. ATP + UDP-N-acetylmuramoyl-L-alanyl-gamma-D-glutamyl-meso-2,6-diaminopimelate + D-Alanyl-D-alanine <=> ADP + Orthophosphate + UDP-N-acetylmuramoyl-L-alanyl-D-glutamyl-6-carboxy-L-lysyl-D-alanyl-D-alanine (R04617, EC 6.3.2.10). Catalysed by UDP-N-acetylmuramoyl-tripeptide--D-alanyl-D-alanine ligase: murF.
- UDP-N-acetylmuramoyl-L-alanyl-D-glutamyl-6-carboxy-L-lysyl-D-alanyl-D-alanine + di-trans,poly-cis-Undecaprenyl phosphate => Undecaprenyl-diphospho-N-acetylmuramoyl-L-alanyl-D-glutamyl-meso-2,6-diaminopimeloyl-D-alanyl-D-alanine. UDP-N-acetylmuramoyl-L-alanyl-D-glutamyl-6-carboxy-L-lysyl-D-alanyl-D-alanine + di-trans,poly-cis-Undecaprenyl phosphate <=> UMP + Undecaprenyl-diphospho-N-acetylmuramoyl-L-alanyl-D-glutamyl-meso-2,6-diaminopimeloyl-D-alanyl-D-alanine (R05630, EC 2.7.8.13). Catalysed by phospho-N-acetylmuramoyl-pentapeptide-transferase: murX.
- Undecaprenyl-diphospho-N-acetylmuramoyl-L-alanyl-D-glutamyl-meso-2,6-diaminopimeloyl-D-alanyl-D-alanine => Undecaprenyl-diphospho-N-acetylmuramoyl-(N-acetylglucosamine)-L-alanyl-D-glutamyl-meso-2,6-diaminopimeloyl-D-alanyl-D-alanine. Undecaprenyl-diphospho-N-acetylmuramoyl-L-alanyl-D-glutamyl-meso-2,6-diaminopimeloyl-D-alanyl-D-alanine + UDP-N-acetyl-alpha-D-glucosamine <=> Undecaprenyl-diphospho-N-acetylmuramoyl-(N-acetylglucosamine)-L-alanyl-D-glutamyl-meso-2,6-diaminopimeloyl-D-alanyl-D-alanine + UDP (R05032, EC 2.4.1.227). Catalysed by UDP-N-acetylglucosamine--N-acetylmuramyl-(pentapeptide) pyrophosphoryl-undecaprenol N-acetylglucosamine transferase: murG.
- UDP-N-acetyl-3-(1-carboxyvinyl)-D-glucosamine => UDP-N-acetylmuramate. UDP-N-acetylmuramate + NADP+ <=> UDP-N-acetyl-3-(1-carboxyvinyl)-D-glucosamine + NADPH + H+ (R03192, EC 1.3.1.98). Catalysed by UDP-N-acetylmuramate dehydrogenase: murB.
- D-Alanine <=> D-Alanyl-D-alanine. ATP + 2 D-Alanine <=> ADP + Orthophosphate + D-Alanyl-D-alanine (R01150, EC 6.3.2.4). Catalysed by D-alanine-D-alanine ligase: ddlA2 (jk1217), ddlA1-N (jk0921), ddlA1-C (jk0922).
- trans,trans-Farnesyl diphosphate => di-trans,poly-cis-Undecaprenyl diphosphate. trans,trans-Farnesyl diphosphate + 8 Isopentenyl diphosphate <=> di-trans,poly-cis-Undecaprenyl diphosphate + 8 Diphosphate (R06447, EC 2.5.1.31). Catalysed by undecaprenyl diphosphate synthase: uppS2 (jk0610).
- di-trans,poly-cis-Undecaprenyl diphosphate => di-trans,poly-cis-Undecaprenyl phosphate. di-trans,poly-cis-Undecaprenyl diphosphate + H2O <=> di-trans,poly-cis-Undecaprenyl phosphate + Orthophosphate (R05627, EC 3.6.1.27). Catalysed by undecaprenyl-diphosphatase: uppP2 (jk0367), uppP1 (jk0957).

## Other genes on the map
- ftsI (jk0744): penicillin-binding protein [K03587; EC 3.4.16.4]
- pbp2A (jk0039): putative penicillin-binding protein 2 [K05364]
- pbp4 (jk0275): putative penicillin-binding protein 4 [K07259; EC 3.4.16.4, 3.4.21.-]

This pathway is Peptidoglycan biosynthesis - Corynebacterium jeikeium.
KEGG pathway cjk00550
Class: Metabolism > Glycan biosynthesis and metabolism

Peptidoglycan is a macromolecule made of long aminosugar strands cross-linked by short peptides. It forms the cell wall in bacteria surrounding the cytoplasmic membrane. The glycan strands are typically comprised of repeating N-acetylglucosamine (GlcNAc) and N-acetylmuramic acid (MurNAc) disaccharides. Each MurNAc is linked to a peptide of three to five amino acid residues. Disaccharide subunits are first assembled on the cytoplasmic side of the bacterial membrane on a polyisoprenoid anchor (lipid I and II). Polymerization of disaccharide subunits by transglycosylases and cross-linking of glycan strands by transpeptidases occur on the other side of the membrane. Bacterial cell wall biosynthesis inhibitors form a major class of antibiotics.
